Pathway: Glycosaminoglycan degradation - Lucilia sericata (common green bottle fly)
KEGG pathway lsq00531
Organism: Lucilia sericata (common green bottle fly) (Eukaryotes > Animals > Insects > Diptera)
Derived from the reference map by orthology, which does not show that the pathway is active here.
Class: Metabolism > Glycan biosynthesis and metabolism

Heparan sulfate degradation (module M00078, partly present)
1) Heparan sulfate <=> (GlcA)2 (GlcN)1 (GlcNAc)1 (LIdoA)1 (S)4. Reaction R07811. No gene is listed for this step.
2) (GlcA)2 (GlcN)1 (GlcNAc)1 (LIdoA)1 (S)4 => (GlcA)2 (GlcN)1 (GlcNAc)1 (LIdoA)1 (S)3. G13034 + H2O <=> G13035 + Sulfate (R07812, EC 3.1.6.13). Catalysed by iduronate 2-sulfatase: Ids (119608832).
3) (GlcA)2 (GlcN)1 (GlcNAc)1 (LIdoA)1 (S)3 => (GlcA)2 (GlcN)1 (GlcNAc)1 (S)3. G13035 + H2O <=> G13036 + L-Iduronic acid (R07813, EC 3.2.1.76). Catalysed by L-iduronidase: 119603134.
4) (GlcA)2 (GlcN)1 (GlcNAc)1 (S)3 => (GlcA)2 (GlcN)1 (GlcNAc)1 (S)2. G13036 + H2O <=> G13037 + Sulfate (R07814, EC 3.10.1.1). Catalysed by N-sulfoglucosamine sulfohydrolase: Sgsh (119610862).
5) (GlcA)2 (GlcN)1 (GlcNAc)1 (S)2 => (GlcA)2 (GlcNAc)2 (S)2. Acetyl-CoA + G13037 <=> CoA + G13038 (R07815, EC 2.3.1.78). Catalysed by heparan-alpha-glucosaminide N-acetyltransferase: Hgsnat (119600703).
6) (GlcA)2 (GlcNAc)2 (S)2 => (GlcA)2 (GlcNAc)1 (S)2. G13038 + H2O <=> G13039 + N-Acetyl-D-glucosamine (R07816, EC 3.2.1.50). Catalysed by alpha-N-acetylglucosaminidase: Naglu (119616482).
7) (GlcA)2 (GlcNAc)1 (S)2 => (GlcA)2 (GlcNAc)1 (S)1. Reaction R07817. No gene is listed for this step.
8) (GlcA)2 (GlcNAc)1 (S)1 => (GlcA)1 (GlcNAc)1 (S)1. G13040 + H2O <=> G09660 + D-Glucuronate (R07818, EC 3.2.1.31). Catalysed by beta-glucuronidase: 119610265, 119610267.
9) (GlcA)1 (GlcNAc)1 (S)1 => (GlcA)1 (GlcNAc)1. G09660 + H2O <=> G02632 + Sulfate (R07819, EC 3.1.6.14). Catalysed by N-acetylglucosamine-6-sulfatase: 119602087.

Keratan sulfate degradation (module M00079, partly present)
1) Keratan sulfate => (Gal)2 (GlcNAc)2 (S)3. Reaction R07805. No gene is listed for this step.
2) (Gal)2 (GlcNAc)2 (S)3 => (Gal)2 (GlcNAc)2 (S)2. Reaction R07806. No gene is listed for this step.
3) (Gal)2 (GlcNAc)2 (S)2 => (Gal)1 (GlcNAc)2 (S)2. G01977 + H2O <=> G13073 + D-Galactose (R07807, EC 3.2.1.23). Catalysed by beta-galactosidase: 119605023, 119608040, 119614698, 119614700.
4) (Gal)1 (GlcNAc)2 (S)2 => (Gal)1 (GlcNAc)2 (S)1. G13073 + H2O <=> G13074 + Sulfate (R07808, EC 3.1.6.14). Catalysed by N-acetylglucosamine-6-sulfatase: 119602087.
5) (Gal)1 (GlcNAc)2 (S)1 => (Gal)1 (GlcNAc)1 (S)1. G13074 + H2O <=> G01391 + N-Acetyl-D-glucosamine (R07809, EC 3.2.1.52). Catalysed by hexosaminidase: Hexo2 (119599946), Hexo1 (119603702), 119607571.
- Alternative to steps 4-5: (Gal)1 (GlcNAc)2 (S)2 => (Gal)1 (GlcNAc)1 (S)1. G13073 + H2O <=> G01391 + N-Acetyl-D-glucosamine 6-sulfate (R07810, EC 3.2.1.52). Catalysed by hexosaminidase: Hexo2, Hexo1, 119607571.

Dermatan sulfate degradation (module M00076, partly present)
1) Dermatan sulfate => (GalNAc)2 (GlcA)1 (LIdoA)1 (S)3. Reaction R07820. No gene is listed for this step.
2) (GalNAc)2 (GlcA)1 (LIdoA)1 (S)3 => (GalNAc)2 (GlcA)1 (LIdoA)1 (S)2. G13041 + H2O <=> G13042 + Sulfate (R07821, EC 3.1.6.13). Catalysed by iduronate 2-sulfatase: Ids.
3) (GalNAc)2 (GlcA)1 (LIdoA)1 (S)2 => (GalNAc)2 (GlcA)1 (S)2. G13042 + H2O <=> G12336 + L-Iduronic acid (R07822, EC 3.2.1.76). Catalysed by L-iduronidase: 119603134.
4) (GalNAc)2 (GlcA)1 (S)2 => (GalNAc)2 (GlcA)1 (S)1. G12336 + H2O <=> G13043 + Sulfate (R07823, EC 3.1.6.12). Catalysed by arylsulfatase B: 119607410, 119612536, 119614773.
5) (GalNAc)2 (GlcA)1 (S)1 => DWA-2. Reaction R07824. No gene is listed for this step.

Further reactions
- (GlcA)2 (GlcNAc)2 => (GlcA)1 (GlcNAc)2. G00526 + H2O <=> G00711 + D-Glucuronate (R10830, EC 3.2.1.31). Catalysed by beta-glucuronidase: 119610265, 119610267.
